Glycerophospholipid metabolism in Donghicola eburneus

Class: Membrane lipid metabolism. Proteins placed by automatic annotation (unreviewed entries).

Member: glycerol-3-phosphate dehydrogenase [NAD(P)(+)] (EC 1.1.1.94); glycerol-3-phosphate dehydrogenase (NAD(+)) (EC 1.1.1.8). Genes: gpsA (KARMA_0188, A0A1M4MYR7), gpsA (KARMA_3659, A0A1M4N3L0)
  sn-glycerol 3-phosphate + NAD(+) = dihydroxyacetone phosphate + NADH + H(+) [RHEA:11092]
  sn-glycerol 3-phosphate + NADP(+) = dihydroxyacetone phosphate + NADPH + H(+) [RHEA:11096]
